# Vesicle trafficking > Golgi-ER retrograde trafficking > Coat protein I (COPI) coatomer machinery > coat protein complex > cargo adaptor F-subcomplex > subunit zeta

Organism: Musa acuminata
Source: MapMan bin assignment (PLAZA 5.0)

Genes assigned to this bin (2):
- Ma07_g15170
- Ma09_g01680

Identifier: 22.2.1.1.4.4
Parent bin: Vesicle trafficking > Golgi-ER retrograde trafficking > Coat protein I (COPI) coatomer machinery > coat protein complex > cargo adaptor F-subcomplex
